# Glycine, serine and threonine metabolism - Dyella stictolepturae 20L07
KEGG pathway dsg00260
Organism: Dyella stictolepturae 20L07 (Prokaryotes > Bacteria > other Gammaproteobacteria > Lysobacterales)
The steps and any description are KEGG's general ones. This genome's genes are matched to them by orthology.
Only part of this genome's gene assignments is listed here.
Class: Metabolism > Amino acid metabolism

Reactions:
- [Protein]-S8-aminomethyldihydrolipoyllysine + Tetrahydrofolate <=> Dihydrolipoylprotein + 5,10-Methylenetetrahydrofolate + Ammonia (R04125, EC 2.1.2.10). Catalysed by glycine cleavage system T protein (aminomethyltransferase): gcvT (ACQZ29_14820).
- 2-Phospho-D-glycerate <=> 3-Phospho-D-glycerate (R01518, EC 5.4.2.11). Catalysed by 2,3-bisphosphoglycerate-dependent phosphoglycerate mutase: gpmA (ACQZ29_17275).
